L-asparagine biosynthesis in Romboutsia maritimum

Class: Amino-acid biosynthesis. Proteins placed by automatic annotation (unreviewed entries).

Sub-pathway: L-asparagine from L-aspartate (ammonia route)
Step 1 of 1: aspartate--ammonia ligase (EC 6.3.1.1). Genes: asnA (CHF27_001925, A0A371IWX4)
  L-aspartate + NH4(+) + ATP = L-asparagine + AMP + diphosphate + H(+) [RHEA:11372]
